Organism: Gluconobacter oxydans DSM 3504, genome GCF_000583855.1 (Alphaproteobacteria); 35 of 67 orthologous groups of one pathway present.

- DusA, tRNA-dihydrouridine synthase (COG0042; EC 1.3.1.91): GLS_RS02450 (WP_041110936.1, 371 aa)
  (1) 5,6-dihydrouridine(20) in tRNA + NADP(+) = uridine(20) in tRNA + NADPH + H(+). (2) 5,6-dihydrouridine(20) in tRNA + NAD(+) = uridine(20) in tRNA + NADH + H(+)
- MiaA, tRNA A37 N6-isopentenylltransferase MiaA (COG0324; EC 2.5.1.75): GLS_RS05840 (WP_041111549.1, 332 aa)
  adenosine(37) in tRNA + dimethylallyl diphosphate = N(6)-dimethylallyladenosine(37) in tRNA + diphosphate
- MiaB, tRNA A37 methylthiotransferase MiaB (COG0621; EC 2.8.4.3): GLS_RS07925 (WP_041111816.1, 400 aa), GLS_RS10740 (WP_148295959.1, 466 aa)
  N(6)-dimethylallyladenosine(37) in tRNA + (sulfur carrier)-SH + AH2 + 2 S-adenosyl-L-methionine = 2-methylsulfanyl-N(6)-dimethylallyladenosine(37) in tRNA + (sulfur carrier)-H + 5'-deoxyadenosine + L-methionine + A + S-adenosyl-L-homocysteine + 2 H(+)
- TsaB, tRNA A37 threonylcarbamoyladenosine modification protein TsaB (COG1214): GLS_RS04320 (WP_041111361.1, 208 aa)
- TsaC, tRNA A37 threonylcarbamoyladenosine synthetase subunit TsaC/SUA5/YrdC (COG0009; EC 2.7.7.87): GLS_RS01600 (WP_041110757.1, 337 aa)
  L-threonine + hydrogencarbonate + ATP = L-threonylcarbamoyladenylate + diphosphate + H2O
- TsaD, tRNA A37 threonylcarbamoyltransferase TsaD (COG0533; EC 2.3.1.234): GLS_RS10100 (WP_041112127.1, 365 aa)
  L-threonylcarbamoyladenylate + adenosine(37) in tRNA = N(6)-L-threonylcarbamoyladenosine(37) in tRNA + AMP + H(+)
- TsaE, tRNA A37 threonylcarbamoyladenosine biosynthesis protein TsaE (COG0802): GLS_RS03585 (WP_041111223.1, 149 aa)
- TrmB, tRNA G46 N7-methylase TrmB (COG0220; EC 2.1.1.33): GLS_RS04785 (WP_080691895.1, 231 aa)
  guanosine(46) in tRNA + S-adenosyl-L-methionine = N(7)-methylguanosine(46) in tRNA + S-adenosyl-L-homocysteine
- TrmD, tRNA G37 N-methylase TrmD (COG0336; EC 2.1.1.228): GLS_RS01105 (WP_041110660.1, 234 aa)
  guanosine(37) in tRNA + S-adenosyl-L-methionine = N(1)-methylguanosine(37) in tRNA + S-adenosyl-L-homocysteine + H(+)
- MnmA, tRNA U34 2-thiouridine synthase MnmA/TrmU, contains the PP-loop ATPase domain (COG0482; EC 2.8.1.13): GLS_RS07575 (WP_041111760.1, 361 aa)
  S-sulfanyl-L-cysteinyl-[protein] + uridine(34) in tRNA + AH2 + ATP = 2-thiouridine(34) in tRNA + L-cysteinyl-[protein] + A + AMP + diphosphate + H(+)
- MnmE, tRNA U34 5-carboxymethylaminomethyl modifying GTPase MnmE/TrmE (COG0486): GLS_RS05735 (WP_052327487.1, 437 aa)
- MnmG, tRNA U34 5-carboxymethylaminomethyl modifying enzyme MnmG/GidA (COG0445): GLS_RS05730 (WP_041111537.1, 618 aa)
- PcnB, tRNA nucleotidyltransferase/poly(A) polymerase (COG0617; EC 2.7.7.72): GLS_RS01805 (WP_041110814.1, 396 aa)
  a tRNA precursor + 2 CTP + ATP = a tRNA with a 3' CCA end + 3 diphosphate
- QueA, S-adenosylmethionine:tRNA-ribosyltransferase-isomerase (queuine synthetase) (COG0809; EC 2.4.99.17): GLS_RS07865 (WP_041111806.1, 347 aa)
  7-aminomethyl-7-carbaguanosine(34) in tRNA + S-adenosyl-L-methionine = epoxyqueuosine(34) in tRNA + adenine + L-methionine + 2 H(+)
- QueC, 7-cyano-7-deazaguanine synthase (queuosine biosynthesis) (COG0603; EC 6.3.4.20): GLS_RS08420 (WP_041111887.1, 241 aa)
  7-carboxy-7-carbaguanine + NH4(+) + 2 ATP = 7-cyano-7-carbaguanine + 2 AMP + 2 diphosphate + 2 H(+)
- QueD, 6-pyruvoyl-tetrahydropterin synthase (COG0720; EC 4.1.2.50): GLS_RS08415 (WP_041111886.1, 175 aa)
  7,8-dihydroneopterin 3'-triphosphate + H2O = 6-carboxy-5,6,7,8-tetrahydropterin + triphosphate + acetaldehyde + 2 H(+)
- QueE, 7-carboxy-7-deazaguanine synthase NrdG/QueE (COG0602; EC:4.3.99.3): GLS_RS08425 (WP_041111888.1, 213 aa)
  6-carboxy-5,6,7,8-tetrahydropterin + H(+) = 7-carboxy-7-carbaguanine + NH4(+)
- QueFC, NADPH-dependent 7-cyano-7-deazaguanine reductase QueF, C-terminal domain (COG0780; EC 1.7.1.13): GLS_RS03620 (WP_041111232.1, 162 aa)
  7-aminomethyl-7-carbaguanine + 2 NADP(+) = 7-cyano-7-carbaguanine + 2 NADPH + 3 H(+)
- QueG, Epoxyqueuosine reductase QueG (queuosine biosynthesis) (COG1600; EC 1.17.99.6): GLS_RS07840 (WP_041112782.1, 352 aa)
  epoxyqueuosine(34) in tRNA + AH2 = queuosine(34) in tRNA + A + H2O
- SpoU, tRNA G18 (ribose-2'-O)-methylase SpoU (COG0566; EC 2.1.1.34): GLS_RS02980 (WP_172491939.1, 282 aa)
  guanosine(18) in tRNA + S-adenosyl-L-methionine = 2'-O-methylguanosine(18) in tRNA + S-adenosyl-L-homocysteine + H(+)
- TadA, tRNA(Arg) A34 adenosine deaminase TadA (COG0590; EC 3.5.4.33): GLS_RS04435 (WP_041111377.1, 168 aa)
  adenosine(34) in tRNA + H2O + H(+) = inosine(34) in tRNA + NH4(+)
- RluF, tRNA(Tyr)-35 pseudouridylate synthase RluF (COG1187): GLS_RS04445 (WP_011252371.1, 264 aa)
- Tgt, Queuine/archaeosine tRNA-ribosyltransferase (COG0343; EC 2.4.2.29): GLS_RS07860 (WP_041112783.1, 381 aa)
  7-aminomethyl-7-carbaguanine + guanosine(34) in tRNA = 7-aminomethyl-7-carbaguanosine(34) in tRNA + guanine
- TilS, tRNA(Ile)-lysidine synthase TilS/MesJ or tRNA-C32 2-thiocytidine synthase TtcA (COG0037; EC 6.3.4.19;EC 2.8.1.-): GLS_RS09120 (WP_080692001.1, 398 aa)
  cytidine(34) in tRNA(Ile2) + L-lysine + ATP = lysidine(34) in tRNA(Ile2) + AMP + diphosphate + H(+)
- Trm4, tRNA-C34 or C48 C5-methylase Trm4/Trm9 (COG0144; EC:2.1.1.229;EC 2.1.1.-): GLS_RS08670 (WP_041111920.1, 447 aa), GLS_RS12215 (WP_041112427.1, 457 aa)
  5-(carboxymethyl)uridine(34) in tRNA + S-adenosyl-L-methionine = 5-(2-methoxy-2-oxoethyl)uridine(34) in tRNA + S-adenosyl-L-homocysteine
- Trm7, tRNA-C32/G34 (ribose-2'-O)-methylase Trm7 (COG0293; EC 2.1.1.205): GLS_RS12195 (WP_011253766.1, 268 aa)
  cytidine(32)/guanosine(34) in tRNA + 2 S-adenosyl-L-methionine = 2'-O-methylcytidine(32)/2'-O-methylguanosine(34) in tRNA + 2 S-adenosyl-L-homocysteine + 2 H(+)
- TrmA, tRNA/tmRNA/rRNA uracil-C5-methylase, TrmA/RlmC/RlmD family (COG2265; EC 2.1.1.35;EC 2.1.1.189;EC 2.1.1.190): GLS_RS00475 (WP_041110497.1, 447 aa)
  uridine(54) in tRNA + S-adenosyl-L-methionine = 5-methyluridine(54) in tRNA + S-adenosyl-L-homocysteine + H(+); uridine(747) in 23S rRNA + S-adenosyl-L-methionine = 5-methyluridine(747) in 23S rRNA + S-adenosyl-L-homocysteine + H(+); uridine(1939) in 23S rRNA + S-adenosyl-L-methionine = 5-methyluridine(1939) in 23S rRNA + S-adenosyl-L-homocysteine + H(+)
- TrmJ, tRNA-C32,U32 (ribose-2'-O)-methylase TrmJ or a related methyltransferase (COG0565; EC 2.1.1.200): GLS_RS09545 (WP_041112051.1, 258 aa)
  (1) cytidine(32) in tRNA + S-adenosyl-L-methionine = 2'-O-methylcytidine(32) in tRNA + S-adenosyl-L-homocysteine + H(+). (2) uridine(32) in tRNA + S-adenosyl-L-methionine = 2'-O-methyluridine(32) in tRNA + S-adenosyl-L-homocysteine + H(+)
- Dcm, tRNA-C38 C5-methylase DNMT2/TRDMT1 (COG0270; EC 2.1.1.204): GLS_RS00735 (WP_041110557.1, 418 aa)
  cytidine(38) in tRNA + S-adenosyl-L-methionine = 5-methylcytidine(38) in tRNA + S-adenosyl-L-homocysteine + H(+)
- CmoM, tRNA-U34 5-carboxymethoxyuridine methylase CmoM (COG2227; EC:2.1.1.-): GLS_RS00190 (WP_041110429.1, 251 aa)
- TapT, tRNA-U47 aminocarboxypropyltransferase TapT (COG1187; EC:2.5.1.25): GLS_RS04445 (WP_011252371.1, 264 aa)
  a uridine in tRNA + S-adenosyl-L-methionine = a 3-[(3S)-3-amino-3-carboxypropyl]uridine in tRNA + S-methyl-5'-thioadenosine + H(+)
- TrmN6, tRNA1(Val) A37 N6-methylase TrmN6 (COG4123; EC 2.1.1.223): GLS_RS10665 (WP_052327560.1, 280 aa)
  adenosine(37) in tRNA1(Val) + S-adenosyl-L-methionine = N(6)-methyladenosine(37) in tRNA1(Val) + S-adenosyl-L-homocysteine + H(+)
- TrmR, tRNA 5-hydroxyU34 O-methylase TrmR/YrrM (COG4122; EC 2.1.1.-): GLS_RS03150 (WP_041111112.1, 201 aa)
- TruA, tRNA-U38,U39,U40 pseudouridine synthase TruA (COG0101; EC 5.4.99.12): GLS_RS09855 (WP_193363813.1, 275 aa)
  uridine(38/39/40) in tRNA = pseudouridine(38/39/40) in tRNA
- TruB, tRNA-U55 pseudouridine synthase TruB (COG0130; EC 5.4.99.25): GLS_RS08610 (WP_041111912.1, 333 aa)
  uridine(55) in tRNA = pseudouridine(55) in tRNA
Not found in this genome: MiaE (COG4445), TcdA (COG1179), Bud32 (COG3642), Pcc1 (COG2892), Trm11 (COG1041), MnmC (COG4121), CCA1 (COG1746), Cgi121 (COG1617), Gcd14 (COG2519), Pus10 (COG1258), SEN2 (COG1676), SelU (COG2603), Tan1 (COG1818), Thg1 (COG4021), TiaS (COG1571), TmcA (COG1444), TmcAL (COG1323), Trl1 (COG5324), Trm5 (COG2520), TrmFO (COG1206), CmoB (COG0500), TrmK (COG2384), TrmL (COG0219), TrmO (COG1720), TrmY (COG1901), Trm1 (COG1867), Trm10 (COG2419), Trm14 (COG0116), TruD (COG0585), Tyw1 (COG0731), Tyw3 (COG1590),  (COG2117)

Pathway or system: tRNA modification.
